# Predicted complex NAGK-RAI1-TTC23-ZBTB43 and others
Organism: Homo sapiens
Complex Portal accession: CPX-12732

Components:
1. ZBTB43 (Zinc finger and BTB domain-containing protein 43, UniProt O43298)
2. ZIC2 (Zinc finger protein ZIC 2, UniProt O95409)
3. TTC23 (Tetratricopeptide repeat protein 23, UniProt Q5W5X9)
4. RAI1 (Retinoic acid-induced protein 1, UniProt Q7Z5J4)
5. NAGK (N-acetyl-D-glucosamine kinase, UniProt Q9UJ70)

hu.MAP: huMAP3_08229.1
Evidence: machine learning method evidence used in automatic assertion (ECO:0008004)